Complex: Predicted complex ANGPT1-ANGPT4-BBLN-TBKBP1
Organism: Homo sapiens
Complex Portal accession: CPX-21844

Components:
TBKBP1 (TANK-binding kinase 1-binding protein 1, UniProt A7MCY6)
ANGPT1 (Angiopoietin-1, UniProt Q15389)
BBLN (Bublin coiled-coil protein, UniProt Q9BUW7)
ANGPT4 (Angiopoietin-4, UniProt Q9Y264)

hu.MAP: huMAP3_11248.1
Evidence: machine learning method evidence used in automatic assertion (ECO:0008004)